Pathway: Steroid degradation - Enterobacter intestinihominis
KEGG pathway eit00984
Organism: Enterobacter intestinihominis (Prokaryotes > Bacteria > Enterobacteria > Enterobacter)
Derived from the reference map by orthology, which does not show that the pathway is active here.
Only part of this genome's gene assignments is listed here.
Class: Metabolism > Xenobiotics biodegradation and metabolism

## Reactions
  3-[(3aS,4S,5R,7aS)-5-Hydroxy-7a-methyl-1-oxooctahydro-1H-inden-4-yl]-3-oxopropanoyl-CoA => Acetyl-CoA + (3aS,4S,5R,7aS)-5-Hydroxy-7a-methyl-1-oxooctahydro-1H-indene-4-carboxyl-CoA. 3-[(3aS,4S,5R,7aS)-5-Hydroxy-7a-methyl-1-oxooctahydro-1H-inden-4-yl]-3-oxopropanoyl-CoA + CoA <=> (3aS,4S,5R,7aS)-5-Hydroxy-7a-methyl-1-oxooctahydro-1H-indene-4-carboxyl-CoA + Acetyl-CoA (R13479, EC 2.3.1.16). Catalysed by acetyl-CoA acyltransferase: fadI (ACN6BD_15390), fadA (ACN6BD_21635).
  9-Carboxy-6-methyl-3,7-dioxononanoyl-CoA => Acetyl-CoA + 7-Carboxy-4-methyl-5-oxoheptanoyl-CoA. 9-Carboxy-6-methyl-3,7-dioxononanoyl-CoA + CoA <=> 7-Carboxy-4-methyl-5-oxoheptanoyl-CoA + Acetyl-CoA (R13483, EC 2.3.1.16). Catalysed by acetyl-CoA acyltransferase: fadI, fadA.
  3,24-Dioxocholest-4-en-26-oyl-CoA => Propanoyl-CoA + 3-Oxochol-4-en-24-oyl-CoA. 3,24-Dioxocholest-4-en-26-oyl-CoA + CoA <=> 3-Oxochol-4-en-24-oyl-CoA + Propanoyl-CoA (R13467, EC 2.3.1.16). Catalysed by acetyl-CoA acyltransferase: fadI, fadA.
  3,22-Dioxochol-4-en-24-oyl-CoA => Acetyl-CoA + 3-Oxopregnene-20-carboxyl-CoA. 3,22-Dioxochol-4-en-24-oyl-CoA + CoA <=> 3-Oxopregnene-20-carboxyl-CoA + Acetyl-CoA (R13471, EC 2.3.1.16). Catalysed by acetyl-CoA acyltransferase: fadI, fadA.
